L-histidine biosynthesis in Gluconacetobacter aggeris

Class: Amino-acid biosynthesis. Proteins placed by automatic annotation (unreviewed entries).

Sub-pathway: L-histidine from 5-phospho-alpha-D-ribose 1-diphosphate
Step 1 of 9: ATP phosphoribosyltransferase (EC 2.4.2.17). Genes: hisG (HLH36_01245, A0A7W4NX02)
  1-(5-phospho-beta-D-ribosyl)-ATP + diphosphate = 5-phospho-alpha-D-ribose 1-diphosphate + ATP [RHEA:18473]
Step 2 of 9: phosphoribosyl-ATP diphosphatase (EC 3.6.1.31). Genes: hisE (HLH36_17785, A0A7W4IW64)
  1-(5-phospho-beta-D-ribosyl)-ATP + H2O = 1-(5-phospho-beta-D-ribosyl)-5'-AMP + diphosphate + H(+) [RHEA:22828]
Step 3 of 9: phosphoribosyl-AMP cyclohydrolase (EC 3.5.4.19); phosphoribosyl-ATP diphosphatase (EC 3.6.1.31). Genes: hisI (HLH36_04015, A0A7W4IRC9)
  1-(5-phospho-beta-D-ribosyl)-5'-AMP + H2O = 1-(5-phospho-beta-D-ribosyl)-5-[(5-phospho-beta-D-ribosylamino)methylideneamino]imidazole-4-carboxamide [RHEA:20049]
  1-(5-phospho-beta-D-ribosyl)-ATP + H2O = 1-(5-phospho-beta-D-ribosyl)-5'-AMP + diphosphate + H(+) [RHEA:22828]
Step 4 of 9: 1-(5-phosphoribosyl)-5-[(5-phosphoribosylamino)methylideneamino]imidazole-4-carboxamide isomerase (EC 5.3.1.16). Genes: hisA (HLH36_17775, A0A7W4IW83)
  1-(5-phospho-beta-D-ribosyl)-5-[(5-phospho-beta-D-ribosylamino)methylideneamino]imidazole-4-carboxamide = 5-[(5-phospho-1-deoxy-D-ribulos-1-ylimino)methylamino]-1-(5-phospho-beta-D-ribosyl)imidazole-4-carboxamide [RHEA:15469]
Step 5 of 9: imidazole glycerol-phosphate synthase (EC 4.3.2.10). Genes: hisF (HLH36_17780, A0A7W4IWI9)
  5-[(5-phospho-1-deoxy-D-ribulos-1-ylimino)methylamino]-1-(5-phospho-beta-D-ribosyl)imidazole-4-carboxamide + L-glutamine = D-erythro-1-(imidazol-4-yl)glycerol 3-phosphate + 5-amino-1-(5-phospho-beta-D-ribosyl)imidazole-4-carboxamide + L-glutamate + H(+) [RHEA:24793]
Step 5 of 9: imidazole glycerol-phosphate synthase (EC 4.3.2.10); glutaminase (EC 3.5.1.2). Genes: hisH (HLH36_17770, A0A7W4IW79)
  5-[(5-phospho-1-deoxy-D-ribulos-1-ylimino)methylamino]-1-(5-phospho-beta-D-ribosyl)imidazole-4-carboxamide + L-glutamine = D-erythro-1-(imidazol-4-yl)glycerol 3-phosphate + 5-amino-1-(5-phospho-beta-D-ribosyl)imidazole-4-carboxamide + L-glutamate + H(+) [RHEA:24793]
  L-glutamine + H2O = L-glutamate + NH4(+) [RHEA:15889]
Step 6 of 9: imidazoleglycerol-phosphate dehydratase (EC 4.2.1.19). Genes: hisB (HLH36_17760, A0A7W4IW56)
  D-erythro-1-(imidazol-4-yl)glycerol 3-phosphate = 3-(imidazol-4-yl)-2-oxopropyl phosphate + H2O [RHEA:11040]
Step 7 of 9: histidinol-phosphate transaminase (EC 2.6.1.9). Genes: hisC (HLH36_00850, A0A7W4NUT9)
  L-histidinol phosphate + 2-oxoglutarate = 3-(imidazol-4-yl)-2-oxopropyl phosphate + L-glutamate [RHEA:23744]
Step 9 of 9: histidinol dehydrogenase (EC 1.1.1.23). Genes: hisD (HLH36_01250, A0A7W4NUW1)
  L-histidinol + 2 NAD(+) + H2O = L-histidine + 2 NADH + 3 H(+) [RHEA:20641]

Not placed at a step:
Other members. Genes: hisZ (HLH36_14575, A0A7W4IV01)
